# Dca60154 targets

Organism: Dianthus caryophyllus
Source: PlantRegMap
Method: promoter scan with the factor's binding motif, no further support

Genes with the motif in their promoter (714):
Dca19585, Dca54723, Dca14608, Dca48996, Dca52426, Dca24812, Dca17982, Dca211, Dca49609, Dca19105, Dca44814, Dca24950, Dca37098, Dca8801, Dca38365, Dca49096, Dca22657, Dca19818, Dca9645, Dca59449, Dca11723, Dca17848, Dca22455, Dca62441, Dca45383,
Dca57254, Dca46488, Dca14762, Dca18302, Dca32221, Dca19004, Dca46164, Dca49589, Dca44639, Dca25477, Dca20710, Dca55227, Dca9130, Dca10807, Dca62429, Dca12170, Dca40188, Dca58645, Dca41824, Dca58621, Dca61337, Dca17814, Dca49745, Dca9297, Dca14396,
Dca39652, Dca12108, Dca58656, Dca41408, Dca56248, Dca22865, Dca56444, Dca61604, Dca1837, Dca33229, Dca1385, Dca2459, Dca56471, Dca4522, Dca25159, Dca42240, Dca25736, Dca30917, Dca174, Dca38158, Dca7705, Dca11594, Dca10331, Dca58894, Dca27323,
Dca32763, Dca7995, Dca14101, Dca44076, Dca493, Dca2999, Dca5241, Dca3721, Dca22654, Dca52021, Dca1453, Dca7630, Dca27846, Dca62530, Dca5105, Dca39417, Dca27599, Dca28691, Dca9249, Dca37572, Dca17983, Dca54685, Dca10550, Dca24509, Dca14178,
Dca1159, Dca40166, Dca52828, Dca45793, Dca37619, Dca50593, Dca44095, Dca39979, Dca61554, Dca26141, Dca37675, Dca40579, Dca39207, Dca13376, Dca36425, Dca58544, Dca2882, Dca42996, Dca21018, Dca51816, Dca30975, Dca33137, Dca5129, Dca21589, Dca29106,
Dca33437, Dca50331, Dca28401, Dca9564, Dca26667, Dca17045, Dca1843, Dca48426, Dca13273, Dca59819, Dca53977, Dca54985, Dca54875, Dca25468, Dca345, Dca6803, Dca50480, Dca45763, Dca12590, Dca7888, Dca38478, Dca61556, Dca39242, Dca29241, Dca34799,
Dca38839, Dca23834, Dca43268, Dca61560, Dca25596, Dca44673, Dca9216, Dca27553, Dca19443, Dca28408, Dca61061, Dca62507, Dca19255, Dca21261, Dca16520, Dca61140, Dca55933, Dca16008, Dca13442, Dca27153, Dca33239, Dca22598, Dca24923, Dca56946, Dca39256,
Dca4655, Dca13025, Dca33763, Dca1442, Dca44407, Dca62309, Dca4156, Dca8092, Dca23174, Dca22439, Dca15407, Dca42550, Dca2998, Dca9384, Dca61420, Dca35327, Dca57235, Dca26142, Dca23382, Dca32408, Dca41916, Dca12605, Dca19559, Dca47698, Dca17712,
Dca54270, Dca16124, Dca22467, Dca61296, Dca2377, Dca2870, Dca37955, Dca24282, Dca224, Dca50848, Dca34630, Dca61308, Dca41797, Dca7299, Dca6572, Dca42597, Dca7116, Dca20036, Dca50460, Dca10957, Dca28763, Dca19290, Dca2477, Dca59209, Dca12602,
Dca4147, Dca7608, Dca28925, Dca35272, Dca51247, Dca39788, Dca15408, Dca36485, Dca19929, Dca36426, Dca7054, Dca52611, Dca7082, Dca7812, Dca5700, Dca42112, Dca11646, Dca28612, Dca50762, Dca39490, Dca57841, Dca35005, Dca10988, Dca38993, Dca39609,
Dca21225, Dca41151, Dca23328, Dca2044, Dca46106, Dca36310, Dca31906, Dca13247, Dca18717, Dca19937, Dca23771, Dca36682, Dca30931, Dca60260, Dca47958, Dca32780, Dca37464, Dca51028, Dca60835, Dca45279, Dca19924, Dca35639, Dca61046, Dca1745, Dca52510,
Dca19148, Dca25519, Dca25164, Dca62383, Dca20320, Dca3084, Dca34871, Dca1095, Dca58357, Dca37554, Dca45128, Dca32950, Dca44838, Dca24863, Dca18433, Dca28337, Dca21608, Dca22633, Dca43420, Dca38390, Dca22543, Dca22784, Dca30835, Dca21994, Dca6016,
Dca11526, Dca43894, Dca13389, Dca52231, Dca38423, Dca55033, Dca9834, Dca16393, Dca19322, Dca579, Dca18637, Dca49542, Dca5564, Dca42047, Dca3373, Dca16329, Dca26561, Dca1850, Dca32479, Dca25821, Dca42897, Dca12073, Dca37796, Dca32393, Dca25781,
Dca8646, Dca42277, Dca11550, Dca58646, Dca14862, Dca10950, Dca8073, Dca31601, Dca53804, Dca52643, Dca45633, Dca8193, Dca13353, Dca25213, Dca11118, Dca13011, Dca56183, Dca16915, Dca42619, Dca39608, Dca30358, Dca58104, Dca38883, Dca8974, Dca47071,
Dca26427, Dca38302, Dca61270, Dca18237, Dca58868, Dca60828, Dca14072, Dca36855, Dca34948, Dca16793, Dca34382, Dca50740, Dca56004, Dca25043, Dca41934, Dca26932, Dca41030, Dca10713, Dca37737, Dca59871, Dca54825, Dca16437, Dca41872, Dca33650, Dca43939,
Dca11623, Dca60683, Dca40590, Dca29050, Dca46640, Dca30808, Dca2965, Dca47461, Dca19457, Dca23718, Dca31108, Dca18303, Dca57024, Dca1220, Dca28912, Dca8663, Dca14681, Dca23086, Dca50828, Dca40518, Dca20824, Dca62463, Dca6097, Dca468, Dca6028,
Dca794, Dca29199, Dca7414, Dca14135, Dca45015, Dca57840, Dca30023, Dca40589, Dca58083, Dca22067, Dca35209, Dca40740, Dca47058, Dca9257, Dca52066, Dca17103, Dca10856, Dca9517, Dca21004, Dca26527, Dca51631, Dca26655, Dca30721, Dca57526, Dca57938,
Dca59403, Dca28859, Dca21175, Dca54302, Dca30568, Dca2996, Dca57694, Dca38249, Dca14607, Dca12890, Dca26984, Dca48113, Dca50849, Dca24064, Dca14402, Dca22460, Dca57867, Dca44094, Dca21843, Dca17137, Dca40732, Dca60025, Dca29498, Dca2174, Dca8284,
Dca55622, Dca48575, Dca59652, Dca18891, Dca60168, Dca39882, Dca32116, Dca4232, Dca60058, Dca57365, Dca33143, Dca38874, Dca38120, Dca34001, Dca11601, Dca33648, Dca29706, Dca46258, Dca42699, Dca37410, Dca21312, Dca27588, Dca47586, Dca60680, Dca20695,
Dca28072, Dca47128, Dca35399, Dca32920, Dca39209, Dca41096, Dca36910, Dca53075, Dca9625, Dca47597, Dca24377, Dca3949, Dca50443, Dca59096, Dca46216, Dca37835, Dca51778, Dca29825, Dca32805, Dca4487, Dca10289, Dca58435, Dca36889, Dca23702, Dca39487,
Dca62216, Dca4594, Dca28033, Dca3478, Dca55358, Dca34719, Dca4748, Dca36308, Dca59692, Dca314, Dca5097, Dca35143, Dca26040, Dca13994, Dca8462, Dca7443, Dca59678, Dca13124, Dca15513, Dca25427, Dca46250, Dca32115, Dca51289, Dca15977, Dca49771,
Dca55613, Dca34521, Dca7843, Dca20289, Dca5570, Dca62574, Dca9756, Dca11702, Dca57865, Dca43198, Dca30626, Dca10770, Dca35874, Dca545, Dca56593, Dca41961, Dca45371, Dca11321, Dca27351, Dca45361, Dca20305, Dca3179, Dca11811, Dca52162, Dca46094,
Dca51581, Dca31086, Dca4529, Dca21887, Dca31604, Dca56869, Dca54488, Dca52269, Dca52625, Dca2645, Dca44222, Dca14067, Dca7804, Dca17931, Dca16009, Dca28883, Dca20689, Dca24573, Dca14889, Dca5624, Dca46926, Dca7453, Dca56738, Dca13898, Dca16320,
Dca7410, Dca17471, Dca57556, Dca22898, Dca49773, Dca50795, Dca18258, Dca4672, Dca5312, Dca23486, Dca43954, Dca30295, Dca24803, Dca25498, Dca59964, Dca14061, Dca12635, Dca34115, Dca37909, Dca60134, Dca53077, Dca29223, Dca22762, Dca59199, Dca53618,
Dca14849, Dca27608, Dca48966, Dca2391, Dca15342, Dca30204, Dca22450, Dca18826, Dca4885, Dca51493, Dca5663, Dca47502, Dca39369, Dca44601, Dca34737, Dca474, Dca3362, Dca32154, Dca30253, Dca46935, Dca3357, Dca57020, Dca57931, Dca30898, Dca42853,
Dca12333, Dca9302, Dca2790, Dca57919, Dca47379, Dca4930, Dca11764, Dca60420, Dca50329, Dca45668, Dca50148, Dca22545, Dca49753, Dca13647, Dca27924, Dca1135, Dca34576, Dca44722, Dca41139, Dca1392, Dca20862, Dca55831, Dca58063, Dca44346, Dca46818,
Dca3577, Dca36695, Dca59779, Dca24323, Dca48942, Dca14935, Dca28830, Dca19532, Dca49995, Dca51869, Dca55022, Dca57237, Dca987, Dca23221, Dca38865, Dca53413, Dca2176, Dca32554, Dca22053, Dca33302, Dca59524, Dca24160, Dca24841, Dca17274, Dca25672,
Dca48061, Dca2573, Dca16055, Dca9481, Dca59892, Dca7547, Dca49404, Dca4798, Dca51992, Dca44951, Dca53053, Dca32253, Dca33946, Dca61327, Dca3696, Dca4433, Dca3153, Dca16917, Dca16795, Dca28312, Dca52816, Dca104, Dca12951, Dca8643, Dca35403,
Dca31368, Dca53653, Dca46978, Dca57657, Dca16949, Dca12444, Dca24358, Dca60986, Dca62298, Dca35194, Dca53440, Dca34005, Dca15247, Dca59642
